Clusters of the STRING functional association network
Organism: Roseomonas rosea

Helicase superfamily c-terminal domain, and Exoribonuclease activity, producing 5-phosphomonoesters: SHI53218.1 (ATP-dependent helicase HrpB); nnrD (yjeF C-terminal region, hydroxyethylthiazole kinase-related/yjeF N-ter); SHI83622.1 (Ribonuclease D); rnd (Ribonuclease D); rnr (Ribonuclease R); SHJ36098.1 (Superfamily II DNA and RNA helicase); SHJ36482.1 (Hypothetical protein); SHJ47549.1 (Peptidylprolyl isomerase); SHJ95935.1 (ATP-dependent RNA helicase SUPV3L1/SUV3); SHJ99139.1 (ATP-dependent RNA helicase DeaD); rph (Ribonuclease PH); SHK45788.1 (ATP-dependent RNA helicase SUPV3L1/SUV3); SHK45884.1 (Predicted NTP pyrophosphohydrolase, NUDIX family)
Exoribonuclease activity, producing 5-phosphomonoesters, and mRNA processing: SHI53218.1 (ATP-dependent helicase HrpB); SHI83622.1 (Ribonuclease D); rnd (Ribonuclease D); rnr (Ribonuclease R); SHJ99139.1 (ATP-dependent RNA helicase DeaD); rph (Ribonuclease PH)
Mixed, incl. Pseudouridine synthase, RluA-like, conserved site, and RNA methyltransferase TrmH family: rsfS (Ribosome silencing factor RsfS/YbeB/iojap); engB (GTP-binding protein); SHJ75511.1 (23S rRNA pseudouridine1911/1915/1917 synthase); SHJ78367.1 (tRNA pseudouridine32 synthase / 23S rRNA pseudouridine746 synthase); SHJ78507.1 (RNA methyltransferase, TrmH family); obg (GTP-binding protein)
DNA topoisomerase, type IIA-like domain superfamily: gyrB (DNA gyrase subunit B); parC (Topoisomerase-4 subunit A); gyrA (DNA gyrase subunit A); yacG (Hypothetical protein); parE (Topoisomerase-4 subunit B)
Fumarate hydratase activity, and Malate dehydrogenase activity: SHJ83506.1 (L-lactate dehydrogenase); SHK00728.1 (Malate dehydrogenase (oxaloacetate-decarboxylating)(NADP+)); fumC (Fumarase, class II); SHK09271.1 (Fumarase, class I, homodimeric); SHK10826.1 (Citrate synthase)
GTPase HflX, and Stomatin/HflK family: hflX (GTP-binding protein HflX); ftsH (Cell division protease FtsH); hflX-2 (GTP-binding protein HflX); SHK09653.1 (Membrane protease subunit HflK); SHK09679.1 (Membrane protease subunit HflC); miaA (tRNA dimethylallyltransferase)
methionyl-tRNA formyltransferase activity, and Peptide deformylase: def (Peptide deformylase); fmt (methionyl-tRNA formyltransferase); truA (tRNA pseudouridine38-40 synthase); SHJ05165.1 (Formyl transferase); SHJ40804.1 (16S rRNA (cytosine967-C5)-methyltransferase)
Mixed, incl. Ribonuclease E/G, and Regulation of catabolic process: rne (Ribonuclease E); pnp (Polyribonucleotide nucleotidyltransferase); SHJ09944.1 (poly(A) polymerase); hfq (RNA chaperone Hfq); SHJ58557.1 (Ribonuclease, Rne/Rng family); SHJ81712.1 (UPF0042 nucleotide-binding protein)
Mixed, incl. Protein folding, and Stress response: SHI35537.1 (DnaJ domain-containing protein); SHI41760.1 (Molecular chaperone IbpA); SHI42494.1 (Molecular chaperone Hsp33); SHI43059.1 (DNA-binding transcriptional activator of the SARP family); SHI71828.1 (Hypothetical protein); lon (ATP-dependent Lon protease); clpX (ATP-dependent Clp protease ATP-binding subunit ClpX); clpP (ATP-dependent Clp protease proteolytic subunit ClpP); alaS (alanyl-tRNA synthetase); SHI83398.1 (Nucleoside-diphosphate-sugar epimerase); SHI83428.1 (Tetratricopeptide repeat-containing protein); SHI97171.1 (PAS domain S-box-containing protein); SHI97197.1 (Chaperone modulatory protein CbpM); SHI97227.1 (DnaJ domain-containing protein); SHI99286.1 (cAMP-binding domain of CRP or a regulatory subunit of cAMP-dependent p); SHI99321.1 (cAMP-binding domain of CRP or a regulatory subunit of cAMP-dependent p); grpE (Molecular chaperone GrpE); dnaK (Molecular chaperone DnaK); dnaJ (Molecular chaperone DnaJ); hslU (ATP-dependent HslUV protease ATP-binding subunit HslU); SHJ47790.1 (Superoxide dismutase, Fe-Mn family); SHJ51217.1 (TPR repeat-containing protein); SHJ51570.1 (Hypothetical chaperone protein); clpS (ATP-dependent Clp protease adaptor protein ClpS); SHJ56284.1 (ATP-dependent Clp protease ATP-binding subunit ClpA); SHJ70876.1 (Choline dehydrogenase); SHJ80488.1 (Uncharacterized conserved protein, DUF697 family); groS (Chaperonin GroES); groL (Chaperonin GroEL); hslV (ATP-dependent HslUV protease, peptidase subunit HslV); htpG (Molecular chaperone HtpG); SHJ95695.1 (Aconitate hydratase); SHJ95970.1 (Ribosome-associated heat shock protein Hsp15); hrcA (Heat-inducible transcription repressor HrcA); SHK13994.1 (WD40 repeat); SHK17760.1 (Hypothetical protein); clpB (ATP-dependent Clp protease ATP-binding subunit ClpB); SHK39555.1 (Glycosyltransferase involved in cell wall bisynthesis); SHK46544.1 (HSP20 family protein); SHK46571.1 (ATP-dependent Clp protease ATP-binding subunit ClpC)
Protein folding, and Protein catabolic process: SHI35537.1 (DnaJ domain-containing protein); SHI41760.1 (Molecular chaperone IbpA); SHI42494.1 (Molecular chaperone Hsp33); lon (ATP-dependent Lon protease); clpX (ATP-dependent Clp protease ATP-binding subunit ClpX); clpP (ATP-dependent Clp protease proteolytic subunit ClpP); SHI97171.1 (PAS domain S-box-containing protein); SHI97197.1 (Chaperone modulatory protein CbpM); SHI97227.1 (DnaJ domain-containing protein); grpE (Molecular chaperone GrpE); dnaK (Molecular chaperone DnaK); dnaJ (Molecular chaperone DnaJ); hslU (ATP-dependent HslUV protease ATP-binding subunit HslU); SHJ51570.1 (Hypothetical chaperone protein); clpS (ATP-dependent Clp protease adaptor protein ClpS); SHJ56284.1 (ATP-dependent Clp protease ATP-binding subunit ClpA); groS (Chaperonin GroES); groL (Chaperonin GroEL); hslV (ATP-dependent HslUV protease, peptidase subunit HslV); htpG (Molecular chaperone HtpG); SHJ95970.1 (Ribosome-associated heat shock protein Hsp15); hrcA (Heat-inducible transcription repressor HrcA); clpB (ATP-dependent Clp protease ATP-binding subunit ClpB); SHK46544.1 (HSP20 family protein); SHK46571.1 (ATP-dependent Clp protease ATP-binding subunit ClpC)
Chaperone, and Protein catabolic process: SHI35537.1 (DnaJ domain-containing protein); SHI41760.1 (Molecular chaperone IbpA); lon (ATP-dependent Lon protease); clpX (ATP-dependent Clp protease ATP-binding subunit ClpX); clpP (ATP-dependent Clp protease proteolytic subunit ClpP); grpE (Molecular chaperone GrpE); dnaK (Molecular chaperone DnaK); dnaJ (Molecular chaperone DnaJ); hslU (ATP-dependent HslUV protease ATP-binding subunit HslU); SHJ51570.1 (Hypothetical chaperone protein); clpS (ATP-dependent Clp protease adaptor protein ClpS); SHJ56284.1 (ATP-dependent Clp protease ATP-binding subunit ClpA); groS (Chaperonin GroES); groL (Chaperonin GroEL); hslV (ATP-dependent HslUV protease, peptidase subunit HslV); htpG (Molecular chaperone HtpG); hrcA (Heat-inducible transcription repressor HrcA); clpB (ATP-dependent Clp protease ATP-binding subunit ClpB); SHK46544.1 (HSP20 family protein); SHK46571.1 (ATP-dependent Clp protease ATP-binding subunit ClpC)
Protein folding chaperone, and Stress response: SHI35537.1 (DnaJ domain-containing protein); lon (ATP-dependent Lon protease); grpE (Molecular chaperone GrpE); dnaK (Molecular chaperone DnaK); dnaJ (Molecular chaperone DnaJ); hslU (ATP-dependent HslUV protease ATP-binding subunit HslU); SHJ51570.1 (Hypothetical chaperone protein); groS (Chaperonin GroES); groL (Chaperonin GroEL); hslV (ATP-dependent HslUV protease, peptidase subunit HslV); htpG (Molecular chaperone HtpG); clpB (ATP-dependent Clp protease ATP-binding subunit ClpB)
Protein folding chaperone, and ATPase regulator activity: grpE (Molecular chaperone GrpE); dnaK (Molecular chaperone DnaK); dnaJ (Molecular chaperone DnaJ); groS (Chaperonin GroES); groL (Chaperonin GroEL)
Mixed, incl. Crp-like helix-turn-helix domain, and Tetratricopeptide repeats: SHI43059.1 (DNA-binding transcriptional activator of the SARP family); SHI71828.1 (Hypothetical protein); alaS (alanyl-tRNA synthetase); SHI83398.1 (Nucleoside-diphosphate-sugar epimerase); SHI83428.1 (Tetratricopeptide repeat-containing protein); SHI99286.1 (cAMP-binding domain of CRP or a regulatory subunit of cAMP-dependent p); SHI99321.1 (cAMP-binding domain of CRP or a regulatory subunit of cAMP-dependent p); SHJ47790.1 (Superoxide dismutase, Fe-Mn family); SHJ51217.1 (TPR repeat-containing protein); SHJ70876.1 (Choline dehydrogenase); SHJ80488.1 (Uncharacterized conserved protein, DUF697 family); SHJ95695.1 (Aconitate hydratase); SHK13994.1 (WD40 repeat); SHK17760.1 (Hypothetical protein); SHK39555.1 (Glycosyltransferase involved in cell wall bisynthesis)
Mixed, incl. DHHA1 domain, and GMC oxidoreductase: SHI43059.1 (DNA-binding transcriptional activator of the SARP family); alaS (alanyl-tRNA synthetase); SHJ51217.1 (TPR repeat-containing protein); SHJ70876.1 (Choline dehydrogenase); SHK13994.1 (WD40 repeat); SHK39555.1 (Glycosyltransferase involved in cell wall bisynthesis)
Mixed, incl. Aconitate hydratase activity, and Superoxide dismutase activity: SHI71828.1 (Hypothetical protein); SHI83398.1 (Nucleoside-diphosphate-sugar epimerase); SHI83428.1 (Tetratricopeptide repeat-containing protein); SHJ47790.1 (Superoxide dismutase, Fe-Mn family); SHJ80488.1 (Uncharacterized conserved protein, DUF697 family); SHJ95695.1 (Aconitate hydratase)
DNA repair, and DNA polymerase activity: radA (DNA repair protein RadA/Sms); SHI42260.1 (Regulatory protein); uvrB (Excinuclease ABC subunit B); dnaG (DNA primase); recF (DNA replication and repair protein RecF); dnaA (Chromosomal replication initiator protein); SHI78495.1 (DNA polymerase-3 subunit alpha); recA (Recombination protein RecA); SHI92883.1 (ATP-dependent DNA helicase RecQ); SHI96695.1 (Histidine kinase-, DNA gyrase B-, and HSP90-like ATPase); SHJ00033.1 (DNA polymerase III, delta subunit); dnaQ (DNA polymerase-3 subunit epsilon); SHJ07056.1 (DNA polymerase III, chi subunit); mutL (DNA mismatch repair protein MutL); priA (Replication restart DNA helicase PriA); uvrC (Excinuclease ABC subunit C); topA (DNA topoisomerase-1); SHJ46449.1 (DNA polymerase-3 subunit delta'); mfd (Transcription-repair coupling factor (superfamily II helicase)); SHJ46866.1 (ATP-dependent DNA helicase RecG); SHJ47652.1 (Single-strand DNA-binding protein); uvrA (Excinuclease ABC subunit A); ruvB (Holliday junction DNA helicase subunit RuvB); ruvA (Holliday junction DNA helicase subunit RuvA); ruvC (Holliday junction endonuclease RuvC); SHJ52993.1 (DNA-binding regulatory protein, YebC/PmpR family); dnaE2 (Error-prone DNA polymerase); SHJ58108.1 (Protein ImuB); dinB (DNA polymerase-4); SHJ99479.1 (DNA polymerase-3 subunit epsilon); SHK00773.1 (DNA mismatch repair protein MutS); ligA (DNA ligase (NAD+)); SHK08342.1 (DNA repair protein RecN (Recombination protein N)); SHK11784.1 (Hypothetical protein); SHK11806.1 (Protein ImuB); dnaE2-2 (Error-prone DNA polymerase); SHK11943.1 (DNA helicase-2 / ATP-dependent DNA helicase PcrA); SHK13136.1 (Replicative DNA helicase); lexA (Repressor LexA); dnaX (DNA polymerase-3 subunit gamma/tau); SHK41092.1 (DNA helicase-2 / ATP-dependent DNA helicase PcrA); SHK51603.1 (Protein ImuA)
DNA repair, and DNA helicase activity: radA (DNA repair protein RadA/Sms); SHI42260.1 (Regulatory protein); uvrB (Excinuclease ABC subunit B); recF (DNA replication and repair protein RecF); dnaA (Chromosomal replication initiator protein); recA (Recombination protein RecA); SHI92883.1 (ATP-dependent DNA helicase RecQ); SHI96695.1 (Histidine kinase-, DNA gyrase B-, and HSP90-like ATPase); mutL (DNA mismatch repair protein MutL); uvrC (Excinuclease ABC subunit C); topA (DNA topoisomerase-1); mfd (Transcription-repair coupling factor (superfamily II helicase)); SHJ46866.1 (ATP-dependent DNA helicase RecG); uvrA (Excinuclease ABC subunit A); ruvB (Holliday junction DNA helicase subunit RuvB); ruvA (Holliday junction DNA helicase subunit RuvA); ruvC (Holliday junction endonuclease RuvC); SHJ52993.1 (DNA-binding regulatory protein, YebC/PmpR family); dinB (DNA polymerase-4); SHK00773.1 (DNA mismatch repair protein MutS); ligA (DNA ligase (NAD+)); SHK08342.1 (DNA repair protein RecN (Recombination protein N)); SHK11943.1 (DNA helicase-2 / ATP-dependent DNA helicase PcrA); lexA (Repressor LexA); SHK41092.1 (DNA helicase-2 / ATP-dependent DNA helicase PcrA)
DNA repair complex, and ATP-dependent activity, acting on DNA: radA (DNA repair protein RadA/Sms); SHI42260.1 (Regulatory protein); uvrB (Excinuclease ABC subunit B); recA (Recombination protein RecA); SHI92883.1 (ATP-dependent DNA helicase RecQ); SHI96695.1 (Histidine kinase-, DNA gyrase B-, and HSP90-like ATPase); mutL (DNA mismatch repair protein MutL); uvrC (Excinuclease ABC subunit C); topA (DNA topoisomerase-1); uvrA (Excinuclease ABC subunit A); dinB (DNA polymerase-4); SHK00773.1 (DNA mismatch repair protein MutS); ligA (DNA ligase (NAD+)); SHK08342.1 (DNA repair protein RecN (Recombination protein N)); SHK11943.1 (DNA helicase-2 / ATP-dependent DNA helicase PcrA); lexA (Repressor LexA); SHK41092.1 (DNA helicase-2 / ATP-dependent DNA helicase PcrA)
DNA repair complex, and UvrD-like helicase C-terminal domain: uvrB (Excinuclease ABC subunit B); SHI92883.1 (ATP-dependent DNA helicase RecQ); SHI96695.1 (Histidine kinase-, DNA gyrase B-, and HSP90-like ATPase); mutL (DNA mismatch repair protein MutL); uvrC (Excinuclease ABC subunit C); topA (DNA topoisomerase-1); uvrA (Excinuclease ABC subunit A); SHK00773.1 (DNA mismatch repair protein MutS); ligA (DNA ligase (NAD+)); SHK11943.1 (DNA helicase-2 / ATP-dependent DNA helicase PcrA); SHK41092.1 (DNA helicase-2 / ATP-dependent DNA helicase PcrA)
Mismatch repair, and HRDC domain: SHI92883.1 (ATP-dependent DNA helicase RecQ); mutL (DNA mismatch repair protein MutL); topA (DNA topoisomerase-1); SHK00773.1 (DNA mismatch repair protein MutS); SHK41092.1 (DNA helicase-2 / ATP-dependent DNA helicase PcrA)
Mixed, incl. DNA recombination and repair protein RecA-like, ATP-binding domain, and Regulation of response to stress: radA (DNA repair protein RadA/Sms); SHI42260.1 (Regulatory protein); recA (Recombination protein RecA); dinB (DNA polymerase-4); SHK08342.1 (DNA repair protein RecN (Recombination protein N)); lexA (Repressor LexA)
Mixed, incl. Holliday junction helicase complex, and DNA replication origin binding: recF (DNA replication and repair protein RecF); dnaA (Chromosomal replication initiator protein); mfd (Transcription-repair coupling factor (superfamily II helicase)); SHJ46866.1 (ATP-dependent DNA helicase RecG); ruvB (Holliday junction DNA helicase subunit RuvB); ruvA (Holliday junction DNA helicase subunit RuvA); ruvC (Holliday junction endonuclease RuvC); SHJ52993.1 (DNA-binding regulatory protein, YebC/PmpR family)
DNA polymerase activity: SHI78495.1 (DNA polymerase-3 subunit alpha); SHJ00033.1 (DNA polymerase III, delta subunit); dnaQ (DNA polymerase-3 subunit epsilon); SHJ07056.1 (DNA polymerase III, chi subunit); SHJ46449.1 (DNA polymerase-3 subunit delta'); dnaE2 (Error-prone DNA polymerase); SHJ58108.1 (Protein ImuB); SHJ99479.1 (DNA polymerase-3 subunit epsilon); dnaX (DNA polymerase-3 subunit gamma/tau); SHK51603.1 (Protein ImuA)
DNA polymerase complex: SHI78495.1 (DNA polymerase-3 subunit alpha); SHJ00033.1 (DNA polymerase III, delta subunit); SHJ07056.1 (DNA polymerase III, chi subunit); SHJ46449.1 (DNA polymerase-3 subunit delta'); dnaX (DNA polymerase-3 subunit gamma/tau)
Mixed, incl. 3Fe-4S, and NarG-like superfamily: SHJ59733.1 (Phosphonopyruvate decarboxylase); SHJ72825.1 (Indolepyruvate ferredoxin oxidoreductase); SHJ85074.1 (Tricarballylate dehydrogenase); SHJ85102.1 (Citrate/tricarballylate utilization protein); SHJ96043.1 (Ferredoxin)
Mixed, incl. Nucleotide excision repair, and RNA polymerase: rpoA (DNA-directed RNA polymerase subunit alpha); greA (Transcription elongation factor GreA); rpoD (RNA polymerase, sigma 70 subunit, RpoD); SHI55103.1 (DNA polymerase-3 subunit beta); SHI67103.1 (cAMP-binding domain of CRP or a regulatory subunit of cAMP-dependent p); SHI73638.1 (Bifunctional non-homologous end joining protein LigD); polA (DNA polymerase I); SHJ30064.1 (CRP/FNR family transcriptional regulator, anaerobic regulatory protein); rpoZ (DNA-directed RNA polymerase subunit omega); SHJ42455.1 (Superfamily II DNA or RNA helicase, SNF2 family); SHJ51188.1 (AraC family transcriptional regulator, regulatory protein of adaptativ); dksA (Transcriptional regulator, TraR/DksA family); rpoH (RNA polymerase sigma-32 factor); SHJ83720.1 (ATP-dependent DNA helicase DinG); SHJ92845.1 (cAMP-binding domain of CRP or a regulatory subunit of cAMP-dependent p); mfd-2 (Transcription-repair coupling factor (superfamily II helicase)); greB (Transcription elongation factor GreB); SHK21810.1 (cAMP-binding domain of CRP or a regulatory subunit of cAMP-dependent p); rpoC (DNA-directed RNA polymerase subunit beta); rpoB (DNA-directed RNA polymerase subunit beta); SHK38941.1 (Superfamily II DNA or RNA helicase); SHK51210.1 (Superfamily II DNA or RNA helicase); SHK52712.1 (Hypothetical protein)
RNA polymerase, and Nucleotide excision repair: rpoA (DNA-directed RNA polymerase subunit alpha); SHI55103.1 (DNA polymerase-3 subunit beta); SHI73638.1 (Bifunctional non-homologous end joining protein LigD); polA (DNA polymerase I); rpoZ (DNA-directed RNA polymerase subunit omega); SHJ42455.1 (Superfamily II DNA or RNA helicase, SNF2 family); SHJ83720.1 (ATP-dependent DNA helicase DinG); rpoC (DNA-directed RNA polymerase subunit beta); rpoB (DNA-directed RNA polymerase subunit beta); SHK38941.1 (Superfamily II DNA or RNA helicase); SHK51210.1 (Superfamily II DNA or RNA helicase); SHK52712.1 (Hypothetical protein)
RNA polymerase: rpoA (DNA-directed RNA polymerase subunit alpha); rpoZ (DNA-directed RNA polymerase subunit omega); SHJ42455.1 (Superfamily II DNA or RNA helicase, SNF2 family); rpoC (DNA-directed RNA polymerase subunit beta); rpoB (DNA-directed RNA polymerase subunit beta)
RNA polymerase sigma-70, and Helix_turn_helix, cAMP Regulatory protein: rpoD (RNA polymerase, sigma 70 subunit, RpoD); SHI67103.1 (cAMP-binding domain of CRP or a regulatory subunit of cAMP-dependent p); SHJ30064.1 (CRP/FNR family transcriptional regulator, anaerobic regulatory protein); SHJ51188.1 (AraC family transcriptional regulator, regulatory protein of adaptativ); rpoH (RNA polymerase sigma-32 factor); SHK21810.1 (cAMP-binding domain of CRP or a regulatory subunit of cAMP-dependent p)
Helix-hairpin-helix, base-excision DNA repair, C-terminal, and AP endonuclease 1: nth (DNA-(apurinic or apyrimidinic site) lyase); SHI40198.1 (Exodeoxyribonuclease-3); SHI60571.1 (A/G-specific DNA-adenine glycosylase); SHI92388.1 (Exodeoxyribonuclease-3); SHJ46623.1 (Endonuclease-3)
Mixed, incl. Peptidase S1, PA clan, and Sel1-like repeat: SHI43432.1 (Hypothetical protein); SHI53154.1 (Serine protease Do); SHI58330.1 (FKBP-type peptidyl-prolyl cis-trans isomerase FkpA); SHI79136.1 (Sel1 repeat-containing protein); SHI81477.1 (Catalase); SHJ00971.1 (Trypsin-like peptidase domain-containing protein); SHJ42730.1 (ATPase family associated with various cellular activities (AAA)); SHJ63815.1 (Acyl dehydratase); SHJ83760.1 (Catalase); SHJ87476.1 (Trypsin-like peptidase domain-containing protein); SHK09716.1 (Serine protease Do); SHK16033.1 (Trypsin-like peptidase domain-containing protein); SHK18111.1 (ATP-binding cassette, subfamily B); SHK51576.1 (Hypothetical protein)
Catalase superfamily, and MaoC like domain: SHI81477.1 (Catalase); SHJ63815.1 (Acyl dehydratase); SHJ83760.1 (Catalase); SHJ87476.1 (Trypsin-like peptidase domain-containing protein); SHK51576.1 (Hypothetical protein)
Isocitrate lyase/phosphorylmutase, conserved site, and acetyl-CoA metabolic process: acsA (Acetyl-coenzyme A synthetase); SHJ18295.1 (Malate dehydrogenase (oxaloacetate-decarboxylating)(NADP+)); SHJ24293.1 (succinyl-CoA:acetate CoA-transferase); SHJ28074.1 (Carboxyvinyl-carboxyphosphonate phosphorylmutase); SHJ48014.1 (Carboxyvinyl-carboxyphosphonate phosphorylmutase); SHJ51758.1 (Isocitrate lyase); SHJ63255.1 (2-methylcitrate dehydratase); SHJ63280.1 (Citrate synthase); glcB (Malate synthase); ackA-2 (Acetate kinase); SHK21935.1 (Phosphate butyryltransferase)
Sel1-like repeat, and Peptidase S1, PA clan, chymotrypsin-like fold: SHI43432.1 (Hypothetical protein); SHI79136.1 (Sel1 repeat-containing protein); SHJ00971.1 (Trypsin-like peptidase domain-containing protein); SHJ42730.1 (ATPase family associated with various cellular activities (AAA)); SHK18111.1 (ATP-binding cassette, subfamily B)
Mixed, incl. Ppx/GppA phosphatase, and ACT domain: SHJ35370.1 (Signal peptidase I); acpS (Holo-[acyl-carrier protein] synthase); SHJ35417.1 (GTP pyrophosphokinase); SHJ40678.1 (Exopolyphosphatase / guanosine-5'-triphosphate,3'-diphosphate pyrophos); SHJ81241.1 (Exopolyphosphatase / guanosine-5'-triphosphate,3'-diphosphate pyrophos); ppk (Polyphosphate kinase); SHJ81292.1 (Hypothetical protein); SHJ81320.1 (Predicted PurR-regulated permease PerM); SHJ81372.1 (Hypothetical protein); SHJ81437.1 (Aa3 type cytochrome c oxidase subunit IV)
Mixed, incl. Ppx/GppA phosphatase, and Polyphosphate kinase activity: SHJ81241.1 (Exopolyphosphatase / guanosine-5'-triphosphate,3'-diphosphate pyrophos); ppk (Polyphosphate kinase); SHJ81292.1 (Hypothetical protein); SHJ81320.1 (Predicted PurR-regulated permease PerM); SHJ81372.1 (Hypothetical protein)
Phosphate acetyl/butaryl transferase, and Acetokinase family: SHJ18295.1 (Malate dehydrogenase (oxaloacetate-decarboxylating)(NADP+)); SHJ51758.1 (Isocitrate lyase); glcB (Malate synthase); ackA-2 (Acetate kinase); SHK21935.1 (Phosphate butyryltransferase)
Mixed, incl. Bacterial (prokaryotic) histone like domain, and Basal transcription factors: SHI97401.1 (Hypothetical protein); SHI97431.1 (Protease-4); SHI97465.1 (Integration host factor subunit beta); SHI97495.1 (Protein of unknown function); SHJ13759.1 (DNA-binding protein HU-beta); SHJ34130.1 (Predicted dehydrogenase); SHJ34160.1 (DNA-binding transcriptional regulator, MerR family); ihfA (Integration host factor subunit alpha); SHJ45837.1 ('Cold-shock' DNA-binding domain-containing protein); SHJ83626.1 (Cold-shock DNA-binding protein family)
Bacterial (prokaryotic) histone like domain, and Basal transcription factors: SHI97465.1 (Integration host factor subunit beta); SHJ13759.1 (DNA-binding protein HU-beta); ihfA (Integration host factor subunit alpha); SHJ45837.1 ('Cold-shock' DNA-binding domain-containing protein); SHJ83626.1 (Cold-shock DNA-binding protein family)
